UBE2E3: predicted functional interactions
Reactome functional interaction network. Organism: Homo sapiens.

- UBE2E3 has a predicted functional interaction (classifier score) with ARIH2 (0.93), DTX3 (0.91), DZIP3 (0.91), FBXO25 (0.91), MKRN3 (0.93), PJA1 (0.93), RBX1 (0.91), RNF114 (0.91), RNF115 (0.88), RNF13 (0.93), RNF167 (0.93), RNF181 (0.97), RNF185 (0.93), RNF220 (0.91), RNF25 (0.93), RNF5 (0.93), STUB1 (0.92), TRIM2 (0.98), UBE2D4 (0.94), UBE2E1 (0.90), UBE3C (0.89), ZNRF2 (0.93).